Organism: Zea mays
Source: MapMan bin assignment (MapMan store resource 537)

Genes assigned to this bin (1):
- LOC100194254 (Tetratricopeptide repeat (TPR)-like superfamily protein)

MapMan bin: Vesicle trafficking > multi-pathway trafficking regulation > vesicle tethering > TRAPP-III-complex-specific components > component TRAPPC12
Identifier: 22.5.2.7.3
Parent bin: Vesicle trafficking > multi-pathway trafficking regulation > vesicle tethering > TRAPP-III-complex-specific components
